# Pyrimidine metabolism - Paracoccus aerodenitrificans
KEGG pathway paez00240
Organism: Paracoccus aerodenitrificans (Prokaryotes > Bacteria > Alphaproteobacteria > Paracoccus)
Genes are placed on KEGG's reference pathway by orthology. The organism may not use every step.
Class: Metabolism > Nucleotide metabolism

Pyrimidine deoxyribonucleotide biosynthesis, UDP => dTTP (module M00938, complete in this genome)
(1) UDP => dUDP. dUDP + Thioredoxin disulfide + H2O <=> Thioredoxin + UDP (R02018, EC 1.17.4.1). Catalysed by ribonucleoside-diphosphate reductase alpha chain: nrdE (PAE61_15530); ribonucleoside-diphosphate reductase beta chain: nrdF (PAE61_15535).
(2) dUDP <=> dUTP. ATP + dUDP <=> ADP + dUTP (R02331, EC 2.7.4.6). Catalysed by nucleoside-diphosphate kinase: ndk (PAE61_11110).
(3) dUTP => dUMP. dUTP + H2O <=> dUMP + Diphosphate (R02100, EC 3.6.1.23). Catalysed by dUTP diphosphatase: dut (PAE61_06180).
(4) dUMP => dTMP. dUMP + 5,10-Methylenetetrahydrofolate <=> Dihydrofolate + dTMP (R02101, EC 2.1.1.45). Catalysed by thymidylate synthase: PAE61_06130.
(5) dTMP => dTDP. ATP + dTMP <=> ADP + dTDP (R02094, EC 2.7.4.9). Catalysed by dTMP kinase: tmk (PAE61_03050).
(6) dTDP <=> dTTP. ATP + dTDP <=> ADP + dTTP (R02093, EC 2.7.4.6). Catalysed by nucleoside-diphosphate kinase: ndk.

Pyrimidine ribonucleotide biosynthesis, UMP => UDP/UTP,CDP/CTP (module M00052, complete in this genome)
(1) UMP <=> UDP. ATP + UMP <=> ADP + UDP (R00158, EC 2.7.4.22). Catalysed by uridylate kinase: pyrH (PAE61_10980).
(2) UDP <=> UTP. ATP + UDP <=> ADP + UTP (R00156, EC 2.7.4.6). Catalysed by nucleoside-diphosphate kinase: ndk.
(3) UTP => CTP. ATP + UTP + Ammonia <=> ADP + Orthophosphate + CTP (R00571, EC 6.3.4.2). Catalysed by CTP synthase: PAE61_13295. Alternatively: ATP + UTP + L-Glutamine + H2O <=> ADP + Orthophosphate + CTP + L-Glutamate (R00573, EC 6.3.4.2). Catalysed by CTP synthase: PAE61_13295.
(4) CTP <=> CDP. ATP + CDP <=> ADP + CTP (R00570, EC 2.7.4.6). Catalysed by nucleoside-diphosphate kinase: ndk.

Deoxyribonucleotide biosynthesis, ADP/GDP/CDP/UDP => dATP/dGTP/dCTP/dUTP (module M00053, complete in this genome)
(1) ADP => dADP. dADP + Thioredoxin disulfide + H2O <=> Thioredoxin + ADP (R02017, EC 1.17.4.1). Catalysed by ribonucleoside-diphosphate reductase alpha chain: nrdE; ribonucleoside-diphosphate reductase beta chain: nrdF.
(2) dADP => dATP. ATP + dADP <=> ADP + dATP (R01137, EC 2.7.4.6). Catalysed by nucleoside-diphosphate kinase: ndk.
(3) New starting compound: GDP => dGDP. dGDP + Thioredoxin disulfide + H2O <=> GDP + Thioredoxin (R02019, EC 1.17.4.1). Catalysed by ribonucleoside-diphosphate reductase alpha chain: nrdE; ribonucleoside-diphosphate reductase beta chain: nrdF.
(4) dGDP => dGTP. ATP + dGDP <=> ADP + dGTP (R01857, EC 2.7.4.6). Catalysed by nucleoside-diphosphate kinase: ndk.
(5) New starting compound: CDP => dCDP. dCDP + Thioredoxin disulfide + H2O <=> Thioredoxin + CDP (R02024, EC 1.17.4.1). Catalysed by ribonucleoside-diphosphate reductase alpha chain: nrdE; ribonucleoside-diphosphate reductase beta chain: nrdF.
(6) dCDP <=> dCTP. ATP + dCDP <=> ADP + dCTP (R02326, EC 2.7.4.6). Catalysed by nucleoside-diphosphate kinase: ndk.
(7) New starting compound: UDP => dUDP. Reaction R02018 (nrdE, nrdF), as in step 1 of module M00938.
(8) dUDP <=> dUTP. Reaction R02331 (ndk), as in step 2 of module M00938.

De novo pyrimidine biosynthesis, glutamine (+ PRPP) => UMP (module M00051, partly present)
(1) L-Glutamine => Carbamoyl phosphate. 2 ATP + L-Glutamine + HCO3- + H2O <=> 2 ADP + Orthophosphate + L-Glutamate + Carbamoyl phosphate (R00575, EC 6.3.5.5). Catalysed by carbamoyl-phosphate synthase large subunit: carB (PAE61_02295), PAE61_14055; carbamoyl-phosphate synthase small subunit: carA (PAE61_02965).
(2) Carbamoyl phosphate => N-Carbamoyl-L-aspartate. Carbamoyl phosphate + L-Aspartate <=> Orthophosphate + N-Carbamoyl-L-aspartate (R01397, EC 2.1.3.2). Catalysed by aspartate carbamoyltransferase catalytic subunit: PAE61_02510.
(3) N-Carbamoyl-L-aspartate <=> (S)-Dihydroorotate. (S)-Dihydroorotate + H2O <=> N-Carbamoyl-L-aspartate (R01993, EC 3.5.2.3). Catalysed by dihydroorotase: pyrC (PAE61_02520), pyrC (PAE61_13500).
(4) (S)-Dihydroorotate <=> Orotate. (S)-Dihydroorotate + Quinone <=> Orotate + Hydroquinone (R01868, EC 1.3.5.2). Catalysed by dihydroorotate dehydrogenase: PAE61_11075.
(5) Orotate + 5-Phospho-alpha-D-ribose 1-diphosphate <=> Orotidine 5'-phosphate. Orotidine 5'-phosphate + Diphosphate <=> Orotate + 5-Phospho-alpha-D-ribose 1-diphosphate (R01870, EC 2.4.2.10). Catalysed by orotate phosphoribosyltransferase: PAE61_13495.
(6) Orotidine 5'-phosphate => UMP. Orotidine 5'-phosphate <=> UMP + CO2 (R00965, EC 4.1.1.23). Catalysed by orotidine-5'-phosphate decarboxylase: pyrF (PAE61_14780).

Further reactions
  Uracil => UMP. UMP + Diphosphate <=> Uracil + 5-Phospho-alpha-D-ribose 1-diphosphate (R00966, EC 2.4.2.9). Catalysed by uracil phosphoribosyltransferase: upp (PAE61_03205).
  UMP => Uridine. UMP + H2O <=> Uridine + Orthophosphate (R00963, EC 3.1.3.5). Catalysed by 5'/3'-nucleotidase: surE (PAE61_06580); 5'-nucleotidase / UDP-sugar diphosphatase: PAE61_11065.
  Uracil <=> Pseudouridine 5'-phosphate. Uracil + D-Ribose 5-phosphate <=> Pseudouridine 5'-phosphate + H2O (R01055, EC 4.2.1.70). Catalysed by pseudouridylate synthase: PAE61_08920.
  dUMP => dUDP. ATP + dUMP <=> ADP + dUDP (R02098, EC 2.7.4.9). Catalysed by dTMP kinase: tmk.
  dUMP => Deoxyuridine. dUMP + H2O <=> Deoxyuridine + Orthophosphate (R02102, EC 3.1.3.5, 3.1.3.89). Catalysed by 5'/3'-nucleotidase: surE; 5'-nucleotidase: PAE61_15955; 5'-nucleotidase / UDP-sugar diphosphatase: PAE61_11065.
  Deoxyuridine => dUMP. ATP + Deoxyuridine <=> ADP + dUMP (R02099, EC 2.7.1.21). Catalysed by thymidine kinase: PAE61_03070.
  Deoxyuridine <=> Uracil. Deoxyuridine + Orthophosphate <=> Uracil + 2-Deoxy-D-ribose 1-phosphate (R02484, EC 2.4.2.4). Catalysed by thymidine phosphorylase: PAE61_00585, PAE61_03190.
  dTMP => Thymidine. dTMP + H2O <=> Thymidine + Orthophosphate (R01569, EC 3.1.3.5, 3.1.3.89). Catalysed by 5'/3'-nucleotidase: surE; 5'-nucleotidase: PAE61_15955; 5'-nucleotidase / UDP-sugar diphosphatase: PAE61_11065.
  Thymidine => dTMP. ATP + Thymidine <=> ADP + dTMP (R01567, EC 2.7.1.21). Catalysed by thymidine kinase: PAE61_03070.
  Thymidine <=> Thymine + 2-Deoxy-D-ribose 1-phosphate. Thymidine + Orthophosphate <=> Thymine + 2-Deoxy-D-ribose 1-phosphate (R01570, EC 2.4.2.4). Catalysed by thymidine phosphorylase: PAE61_00585, PAE61_03190.
  dTTP => dTMP. dTTP + H2O <=> dTMP + Diphosphate (R11323, EC 3.6.1.9, 3.6.1.-). Catalysed by nucleoside triphosphate diphosphatase: mazG (PAE61_12470); nucleoside triphosphate pyrophosphatase: PAE61_01625.
  UTP => UMP. UTP + H2O <=> UMP + Diphosphate (R00662, EC 3.6.1.9, 3.6.1.-). Catalysed by nucleoside triphosphate diphosphatase: mazG; nucleoside triphosphate pyrophosphatase: PAE61_01625.
  CTP => CMP. CTP + H2O <=> CMP + Diphosphate (R00515, EC 3.6.1.9, 3.6.1.-). Catalysed by nucleoside triphosphate diphosphatase: mazG; nucleoside triphosphate pyrophosphatase: PAE61_01625.
  CMP => Cytidine. CMP + H2O <=> Cytidine + Orthophosphate (R00511, EC 3.1.3.5). Catalysed by 5'/3'-nucleotidase: surE; 5'-nucleotidase / UDP-sugar diphosphatase: PAE61_11065.
  CMP <=> CDP. ATP + CMP <=> ADP + CDP (R00512, EC 2.7.4.25). Catalysed by CMP/dCMP kinase: PAE61_10445.
  dCMP => Deoxycytidine. dCMP + H2O <=> Deoxycytidine + Orthophosphate (R01664, EC 3.1.3.5, 3.1.3.89). Catalysed by 5'/3'-nucleotidase: surE; 5'-nucleotidase: PAE61_15955; 5'-nucleotidase / UDP-sugar diphosphatase: PAE61_11065.
  dCMP <=> dCDP. ATP + dCMP <=> ADP + dCDP (R01665, EC 2.7.4.25). Catalysed by CMP/dCMP kinase: PAE61_10445.
  2'-Deoxy-5-hydroxymethylcytidine-5'-diphosphate => 2'-Deoxy-5-hydroxymethylcytidine-5'-triphosphate. 2'-Deoxy-5-hydroxymethylcytidine-5'-diphosphate + ATP <=> 2'-Deoxy-5-hydroxymethylcytidine-5'-triphosphate + ADP (R00139, EC 2.7.4.6). Catalysed by nucleoside-diphosphate kinase: ndk.
  Deoxycytidine => Deoxyuridine. Deoxycytidine + H2O <=> Deoxyuridine + Ammonia (R02485, EC 3.5.4.5). Catalysed by cytidine deaminase: PAE61_03185.
  dCTP => dUTP. dCTP + H2O <=> dUTP + Ammonia (R02325, EC 3.5.4.13). Catalysed by dCTP deaminase: PAE61_07515.
  Cytidine => Uridine. Cytidine + H2O <=> Uridine + Ammonia (R01878, EC 3.5.4.5). Catalysed by cytidine deaminase: PAE61_03185.
  2',3'-Cyclic UMP => 3'-UMP. 2',3'-Cyclic UMP + H2O <=> 3'-UMP (R03538, EC 3.1.4.16). Catalysed by 2',3'-cyclic-nucleotide 2'-phosphodiesterase / 3'-nucleotidase: PAE61_07280; 2',3'-cyclic-nucleotide 2'-phosphodiesterase: PAE61_03815.
  3'-UMP => Uridine. 3'-UMP + H2O <=> Uridine + Orthophosphate (R01877, EC 3.1.3.6). Catalysed by 2',3'-cyclic-nucleotide 2'-phosphodiesterase / 3'-nucleotidase: PAE61_07280; 5'/3'-nucleotidase: surE.
  2',3'-Cyclic CMP => 3'-CMP. 2',3'-Cyclic CMP + H2O <=> 3'-CMP (R03929, EC 3.1.4.16). Catalysed by 2',3'-cyclic-nucleotide 2'-phosphodiesterase / 3'-nucleotidase: PAE61_07280; 2',3'-cyclic-nucleotide 2'-phosphodiesterase: PAE61_03815.
  3'-CMP => Cytidine. 3'-CMP + H2O <=> Cytidine + Orthophosphate (R02370, EC 3.1.3.6). Catalysed by 2',3'-cyclic-nucleotide 2'-phosphodiesterase / 3'-nucleotidase: PAE61_07280; 5'/3'-nucleotidase: surE.

Compounds on the reference map, across all species
UDP; DNA; RNA; CMP; CTP; L-Glutamine; UTP; Urea; beta-Alanine; UMP; Uracil; CDP; 5-Phospho-alpha-D-ribose 1-diphosphate; Carbamoyl phosphate; Thymine; Thymidine; 3-Oxopropanoate; dCMP; Orotate; Uridine; (S)-Dihydroorotate; dTDP; dTMP; dUMP; Cytosine; Malonate; 5,6-Dihydrouracil; N-Carbamoyl-L-aspartate; dCTP; dTTP; dUTP; Cytidine; Deoxyuridine; 2-Deoxy-D-ribose 1-phosphate; dCDP; Barbiturate; Deoxycytidine; 3',5'-Cyclic CMP; 3-Hydroxypropanoate; Orotidine 5'-phosphate; Pseudouridine 5'-phosphate; (R)-3-Amino-2-methylpropanoate; dUDP; 3'-UMP; Carbamate; Pseudouridine; Methylmalonate; 2',3'-Cyclic CMP; 2',3'-Cyclic UMP; 5-Methylcytosine; 3-Ureidopropionate; 5-Hydroxymethyldeoxycytidylate; 5-Methylbarbiturate; 3'-CMP; P1,P4-Bis(5'-uridyl) tetraphosphate; 2'-Deoxy-5-hydroxymethylcytidine-5'-diphosphate; 2'-Deoxy-5-hydroxymethylcytidine-5'-triphosphate; 3-Oxo-3-ureidopropanoate; (Z)-3-Ureidoacrylate peracid; (Z)-3-Peroxyaminoacrylate; Aminoacrylate; Ureidoacrylate; 3-Oxo-3-ureidoisobutyrate; (R)-5,6-Dihydrothymine; (R)-3-Ureidoisobutyrate; 3',5'-Cyclic UMP

Modules complete in this genome
  Pyrimidine ribonucleotide biosynthesis, UMP => UDP/UTP,CDP/CTP (M00052)
  Deoxyribonucleotide biosynthesis, ADP/GDP/CDP/UDP => dATP/dGTP/dCTP/dUTP (M00053)
  Pyrimidine deoxyribonucleotide biosynthesis, UDP => dTTP (M00938)

Related pathways
  Pentose phosphate pathway; Arginine biosynthesis; Alanine, aspartate and glutamate metabolism; Valine, leucine and isoleucine degradation; beta-Alanine metabolism
